Nitrogen metabolism in Pseudothermotoga thermarum DSM 5069
Subsystem of EMBL GEMs Pseudothermotoga thermarum DSM 5069, a genome-scale metabolic model of Pseudothermotoga thermarum DSM 5069. It holds 3 reactions and 2 genes.
The model file names no subsystems; reactions are grouped by the subsystem or pathway that their identifiers have in BiGG, VMH, KEGG or MetaCyc, so a group may be only a fragment of its pathway.

1. Carbamate kinase (CBMKr), EC 2.7.2.2
   ATP + CO2 + Ammonium <-> ADP + Carbamoyl phosphate + 2 H+  (cytosol)
   Genes: WP_013932733.1

2. GLYCL 2 (GLYCL_2), EC 2.1.2.10
   CO2 + 5,10-Methylenetetrahydrofolate + NADH + Ammonium -> Glycine + NAD+ + 5,6,7,8-Tetrahydrofolate  (cytosol)
   Genes: WP_013933132.1

3. Nitrite Reductase (Ubiquinole-8, periplasm) (NTRIR3pp)
   3 Ubiquinol-8 [cytosol] + 2 H+ [periplasm] + Nitrite [periplasm] -> 3 Ubiquinone-8 [cytosol] + 2 H2O [periplasm] + Ammonium [periplasm]